L-methionine biosynthesis via de novo pathway in Pandion haliaetus

Class: Amino-acid biosynthesis. Proteins placed by automatic annotation (unreviewed entries).

Sub-pathway: L-methionine from L-homocysteine (MetH route)
Step 1 of 1: methionine synthase (EC 2.1.1.13). Genes: Mtr_0 (PANHAL_R07755, A0A7L2W5X6)
  (6S)-5-methyl-5,6,7,8-tetrahydrofolate + L-homocysteine = (6S)-5,6,7,8-tetrahydrofolate + L-methionine [RHEA:11172]

Not placed at a step:
Other members. Genes: Bhmt (PANHAL_R02342, A0A7L2WGP7)
